purine deoxyribonucleosides salvage

Organism: Zea mays M162W
Source: MaizeGDB_E2P2_M162W E2P2 pathway table (computationally predicted pathway/genome database)

Steps:
1. 2'-deoxyadenosine + ATP => H+ + dAMP + ADP (EC 2.7.1.74, 2.7.1.76, 2.7.1.145; DEOXYADENOSINE-KINASE-RXN)
   no enzyme is linked to this step in the database
2. ATP + dAMP => ADP + dADP (EC 2.7.4.13, 2.7.4.11; DEOXYADENYLATE-KINASE-RXN)
   no enzyme is linked to this step in the database
3. ATP + dADP => ADP + dATP (EC 2.7.4.6; DADPKIN-RXN)
   enzyme: nucleoside-diphosphate kinase, encoded by Zm00033ab024860, Zm00033ab085980, Zm00033ab192950, Zm00033ab315640, Zm00033ab341430, Zm00033ab365760, Zm00033ab433760, Zm00033ab433940
4. 2'-deoxyguanosine + ATP => H+ + dGMP + ADP (EC 2.7.1.74, 2.7.1.113, 2.7.1.145; DEOXYGUANOSINE-KINASE-RXN)
   enzyme: deoxycytidine kinase, encoded by Zm00033ab154550, Zm00033ab369460
5. ATP + dGMP <=> ADP + dGDP (EC 2.7.4.13, 2.7.4.12; GMKALT-RXN)
   no enzyme is linked to this step in the database
6. ATP + dGDP => ADP + dGTP (EC 2.7.4.6; DGDPKIN-RXN)
   enzyme: nucleoside-diphosphate kinase, encoded by Zm00033ab024860, Zm00033ab085980, Zm00033ab192950, Zm00033ab315640, Zm00033ab341430, Zm00033ab365760, Zm00033ab433760, Zm00033ab433940

Genes (10): Zm00033ab024860, Zm00033ab085980, Zm00033ab192950, Zm00033ab315640, Zm00033ab341430, Zm00033ab365760, Zm00033ab433760, Zm00033ab433940, Zm00033ab154550, Zm00033ab369460

Identifier: PWY-7224
Pathway class: Metabolic Clusters; Purine Nucleotide Salvage
Evidence in the reference record: experimental

Summary (from the reference record of this pathway):
General Background Deoxyribonucleotides are synthesised de novo at the diphosphate level through reduction of the 2’-hydroxyl group of the corresponding ribonucleotides (see adenosine deoxyribonucleotides de novo biosynthesis II and guanosine deoxyribonucleotides de novo biosynthesis II). This reduction is mediated by the key enzyme ribonucleoside-diphosphate reductase. The de novo synthesis of ribonucleotides is very expensive, and organisms have adapted to salvage potential precursors from their environment. Since nucleotides can not be imported into the cell due to the negative charge of the phosphate groups, salvage is limited to free bases and nucleosides. Salvage is very important for many types of organisms and cells. It has been shown that in quiescent or terminally differentiated mammalian cells, resting in the G0 phase, ribonucleotide reductase is not produced due to a block during transcription and the cells rely on salvage for deoxyribonucleotides for DNA repair [PMID 3044582, 1696835]. Similarly, the salvage pathway is the sole provider of deoxyribonucleotides to be used in DNA repair or mitochondrial DNA replication in G1 cells. The deoxyribonucleosides enter through the cell membrane by facilitated diffusion via a low affinity, high capacity, non-concentrative nucleoside carrier protein with a wide specificity, possessed by almost all animal cells [PMID 3048401]. The next step in the salvage pathway is the phosphorylation of the nucleosides to monophosphates. Once phosphorylation occurs, the nucleotides are trapped intracellularly due to their negative charge. About This Pathway The salvage of purine deoxynucleosides to deoxynucleotides is common, but not universal. For example, the yeast Saccharomyces cerevisiae does not have the enzymes that phosphorylate purine deoxynucleosides to deoxynucleoside monophopsphates, and thus is not able to utilize this salvage pathway. Mammalian cells contain four principal nucleoside kinase salvage enzymes, namely deoxycytidine kinase (DCK, EC 2.7.1.74), thymidine kinases 1 and 2 (TK1 and TK2, EC 2.7.1.21), and deoxyguanosine kinase (DGUOK, EC 2.7.1.113). In addition, adenosine kinase (ADK, EC 2.7.1.20) should also be considered a deoxyribonucleoside salvage enzyme, because it is can phosphorylate 2'-deoxyadenosine, although with much lower efficiency that the other enzymes [PMID 7494863]. The phosphorylation of purine deoxyribonucleosides in mammalian cells is mediated predominantly by two of these enzymes, the cytosolic deoxycytidine kinase (DCK) and the mitochondrial deoxyguanosine kinase (DGUOK). The mitochondrial deoxyguanosine kinase is responsible for phosphorylation of purine deoxyribonucleosides in the mitochondrial matrix. It phosphorylate 2'-deoxyguanosine and 2'-deoxyinosine with high affinity (Km < 25 μM) and 2'-deoxyadenosine with lower affinity (Km > 60 μM) [PMID 6295492]. Despite of its name, deoxycytidine kinase catalyzes the phosphorylation of not only 2'-deoxycytidine but also 2'-deoxyadenosine and 2'-deoxyguanosine [PMID 3030413, 7494863]. The enzyme can utilize either ATP or UTP as phosphoryl donors, and based on comparison of in vitro kinetic data of cytarabine phosphorylation by both compounds it has been suggested that UTP is the in vivo relevant donor [PMID 2021937, 1406603]. While there do not appear to exist dedicated enzymes that catalyze the phosphorylation of deoxyribonucleoside 5'-monophosphates to the diphosphate form, the enzymes that catalyze the phosphorylation of ribonucleoside monophosphates, namely adenylate kinase (EC 2.7.4.3) and guanylate kinase (EC 2.7.4.8), appear to also catalyze the reaction with the deoxynucleotides in all species studied so far [PMID 11008000]. Once the diphosphate forms are generated, they are phosphorylated to the triphosphate forms by the broad-substrate range nucleoside-diphosphate kinase (EC 2.7.4.6) [PMID 1659321, 12009894].
